One subsystem of AGORA2 Anaerostipes hadrus ERR1022376, a genome-scale metabolic model of Anaerostipes hadrus ERR1022376, version 2.01: 15 reactions and 16 genes.

reaction | equation | compartment | EC | gene rule | PMID
L-aspartate oxidase | L-aspartate + H2O + O2 => Hydrogen peroxide + Ammonium + Oxaloacetate | cytosol | 1.4.3.16 | ERR1022376.contigs.RAST.CDS.1526 | -
L-aspartate oxidase | L-aspartate + Fumarate => H+ + Iminoaspartate + Succinate | cytosol | 1.4.3.16 | - | -
quinolinate synthase | Dihydroxyacetone phosphate + Iminoaspartate => 2 H2O + phosphate + quinolinate(2-) | cytosol | 4.1.99.- | ERR1022376.contigs.RAST.CDS.1527 | -
Nicotinate-Nucleotide Diphosphorylase (Carboxylating) | 2 H+ + 5-Phospho-alpha-D-ribose 1-diphosphate + quinolinate(2-) => CO2 + Nicotinate D-ribonucleotide + Diphosphate | cytosol | 2.4.2.19 | ERR1022376.contigs.RAST.CDS.1525 | -
Nicotinate-Nucleotide Adenylyltransferase | ATP + H+ + Nicotinate D-ribonucleotide => Deamino-NAD+ + Diphosphate | cytosol | 2.7.7.1, 2.7.7.18 | ERR1022376.contigs.RAST.CDS.3922 or ERR1022376.contigs.RAST.CDS.4841 | -
NAD synthase (nh3) | ATP + Deamino-NAD+ + Ammonium => AMP + H+ + NAD+ + Diphosphate | cytosol | 6.3.1.5, 6.3.5.1 | ERR1022376.contigs.RAST.CDS.2928 or ERR1022376.contigs.RAST.CDS.4975 | -
NAD Synthase (Glutamine-Hydrolysing) | ATP + Deamino-NAD+ + L-glutamine + H2O => AMP + L-glutamate + H+ + NAD+ + Diphosphate | cytosol | 6.3.5.1 | ERR1022376.contigs.RAST.CDS.4975 or ERR1022376.contigs.RAST.CDS.2928 | -
Nicotinate-nucleotide dimethylbenzimidazole phosphoribosyltransferase | 5,6-Dimethylbenzimidazole + Nicotinate D-ribonucleotide => N1-(5-Phospho-alpha-D-ribosyl)-5,6-dimethylbenzimidazole + H+ + Nicotinate | cytosol | 2.4.2.21 | - | -
NAPRTase | H+ + Nicotinate + 5-Phospho-alpha-D-ribose 1-diphosphate => Nicotinate D-ribonucleotide + Diphosphate | cytosol | 2.4.2.11 | ERR1022376.contigs.RAST.CDS.499 or ERR1022376.contigs.RAST.CDS.211 | -
nucleotide phosphatase | H+ + Nicotinate + alpha-D-Ribose 1-phosphate <=> Nicotinate D-ribonucleoside + phosphate | cytosol | 2.4.2.1 | ERR1022376.contigs.RAST.CDS.2019 or ERR1022376.contigs.RAST.CDS.55 or ERR1022376.contigs.RAST.CDS.1896 or ERR1022376.contigs.RAST.CDS.4880 | -
L-aspartate oxidase | L-aspartate + O2 => Hydrogen peroxide + H+ + Iminoaspartate | cytosol | 1.4.3.16 | ERR1022376.contigs.RAST.CDS.1526 | -
NAD Kinase | ATP + NAD+ => ADP + H+ + NADP+ | cytosol | 2.7.1.23 | ERR1022376.contigs.RAST.CDS.1667 or ERR1022376.contigs.RAST.CDS.5110 | -
NAD kinase (dTTP) | dTTP + NAD+ => dTDP + H+ + NADP+ | cytosol | 2.7.1.23 | ERR1022376.contigs.RAST.CDS.1667 or ERR1022376.contigs.RAST.CDS.5110 | -
Purine-Nucleoside Phosphorylase | phosphate + N-Ribosylnicotinamide <=> H+ + Nicotinamide + alpha-D-Ribose 1-phosphate | cytosol | 2.4.2.-, 2.4.2.1 | ERR1022376.contigs.RAST.CDS.1896 or ERR1022376.contigs.RAST.CDS.4880 or ERR1022376.contigs.RAST.CDS.2019 or ERR1022376.contigs.RAST.CDS.55 | -
nicotinamidase | H2O + Nicotinamide => Nicotinate + Ammonium | cytosol | 3.5.1.19 | ERR1022376.contigs.RAST.CDS.2160 | -

Genes: ERR1022376.contigs.RAST.CDS.1526, ERR1022376.contigs.RAST.CDS.1667, ERR1022376.contigs.RAST.CDS.5110, ERR1022376.contigs.RAST.CDS.2928, ERR1022376.contigs.RAST.CDS.4975, ERR1022376.contigs.RAST.CDS.499, ERR1022376.contigs.RAST.CDS.211, ERR1022376.contigs.RAST.CDS.2160, ERR1022376.contigs.RAST.CDS.3922, ERR1022376.contigs.RAST.CDS.4841, ERR1022376.contigs.RAST.CDS.1525, ERR1022376.contigs.RAST.CDS.2019, ERR1022376.contigs.RAST.CDS.55, ERR1022376.contigs.RAST.CDS.1896, ERR1022376.contigs.RAST.CDS.4880, ERR1022376.contigs.RAST.CDS.1527

Subsystem: NAD metabolism